Urate degradation in Catagonus wagneri

Class: Purine metabolism. Proteins placed by automatic annotation (unreviewed entries).

Sub-pathway: (S)-allantoin from urate
Step 1 of 3: factor independent urate hydroxylase (EC 1.7.3.3). Genes: ENSCWAG00000002530.1 (A0A8C3VQZ3)
  urate + O2 + H2O = 5-hydroxyisourate + H2O2 [RHEA:21368]
Step 3 of 3: 2-oxo-4-hydroxy-4-carboxy-5-ureidoimidazoline decarboxylase (EC 4.1.1.97). Genes: URAD (A0A8C3X0S0)
  5-hydroxy-2-oxo-4-ureido-2,5-dihydro-1H-imidazole-5-carboxylate + H(+) = (S)-allantoin + CO2 [RHEA:26301]
